Alternate Carbon Metabolism in Acinetobacter qingfengensis ANC 4671
Subsystem of EMBL GEMs Acinetobacter qingfengensis ANC 4671, a genome-scale metabolic model of Acinetobacter qingfengensis ANC 4671. It holds 75 reactions and 56 genes.
The model file names no subsystems; reactions are grouped by the subsystem or pathway that their identifiers have in BiGG, VMH, KEGG or MetaCyc, so a group may be only a fragment of its pathway.

- H+ + NADH + 2-Dehydro-D-gluconate => D-Gluconate + NAD+ in the cytosol. 2-dehydro-D-gluconate reductase (NADH), encoded by WP_070069515.1.
- 5-Dehydro-D-gluconate + H+ + NADPH <=> D-Gluconate + NADP+ in the cytosol. 5-dehydro-D-gluconate reductase (EC 1.1.1.69), encoded by WP_070069556.1.
- H+ + NADPH + 2-Dehydro-D-gluconate => D-Gluconate + NADP+ in the cytosol. 2-dehydro-D-gluconate reductase (NADPH) (EC 1.1.1.215), encoded by WP_070069515.1.
- 3-hydroxycinnamic acid + H+ + NADH + O2 => 2,3-dihydroxicinnamic acid + H2O + NAD+ in the cytosol. 3-hydroxycinnamate hydroxylase (EC 1.14.13.127), no gene assigned.
- 2,3-dihydroxicinnamic acid + O2 => H+ + 2-hydroxy-6-ketononatrienedioate in the cytosol. 2,3-dihydroxycinnamate 1,2-dioxygenase (EC 1.13.11.16), encoded by WP_070070339.1.
- H2O + 2-hydroxy-6-ketononatrienedioate => Fumarate + H+ + 2-Oxopent-4-enoate in the cytosol. 2-hydroxy-6-ketononotrienedioate hydrolase (EC 3.7.1.14), encoded by WP_070069234.1.
- H2O + 2-Oxopent-4-enoate => 4-Hydroxy-2-oxopentanoate in the cytosol. 2-oxopent-4-enoate hydratase (EC 4.2.1.80), encoded by WP_070070337.1.
- 4-Hydroxy-2-oxopentanoate => Acetaldehyde + Pyruvate in the cytosol. 4-hydroxy-2-oxopentanoate aldolase (EC 4.1.3.39), encoded by WP_070070335.1.
- Acetaldehyde + H2O + NAD+ => Acetate + 2 H+ + NADH in the cytosol. Aldehyde dehydrogenase (acetaldehyde, NAD) (EC 1.2.1.5), encoded by WP_070069231.1 or WP_070069690.1 or WP_070070047.1.
- Acetaldehyde + H2O + NADP+ => Acetate + 2 H+ + NADPH in the cytosol. Aldehyde dehydrogenase (acetaldehyde, NADP) (EC 1.2.1.5), encoded by WP_070069690.1.
- Methylisocitrate <=> Pyruvate + Succinate in the cytosol. Methylisocitrate lyase (EC 4.1.3.30), encoded by WP_070069916.1.
- Propanoyl-CoA + Succinate => Propionate (n-C3:0) + Succinyl-CoA in the cytosol. Propanoyl-CoA: succinate CoA-transferase (EC 2.8.3.1), encoded by WP_070070874.1.
- ATP + CoA + Propionate (n-C3:0) => ADP + Phosphate + Propanoyl-CoA in the cytosol. Acetate-CoA ligase (ADP-forming) (EC 6.2.1.13), no gene assigned.
- H2O + Oxaloacetate + Propanoyl-CoA => 2-Methylcitrate + CoA + H+ in the cytosol. 2-methylcitrate synthase (EC 2.3.3.5), encoded by WP_070069917.1.
- 2-Methylcitrate => Cis-2-Methylaconitate + H2O in the cytosol. 2-methylcitrate dehydratase (EC 4.2.1.79), no gene assigned.
- Cis-2-Methylaconitate + H2O <=> Methylisocitrate in the cytosol. 2-methylisocitrate dehydratase (EC 4.2.1.99), encoded by WP_070069918.1 or WP_070070594.1.
- Phosphate + Propanoyl-CoA => CoA + Propanoyl phosphate in the cytosol. Phosphate acetyltransferase (EC 2.3.1.8), encoded by WP_070069005.1.
- ADP + Propanoyl phosphate <=> ATP + Propionate (n-C3:0) in the cytosol. Propionate kinase (EC 2.7.2.15), encoded by WP_070069004.1.
- D-Ribulose 5-phosphate <=> D-Arabinose 5-phosphate in the cytosol. Arabinose-5-phosphate isomerase (EC 5.3.1.13), encoded by WP_070070090.1.
- N-acetylmuramate 6-phosphate + H2O => N-Acetyl-D-glucosamine 6-phosphate + D-Lactate in the cytosol. N-acetylmuramate 6-phosphate hydrolase (EC 4.2.1.126), no gene assigned.
- Methanol + NAD+ <=> Formaldehyde + H+ + NADH in the cytosol. Alcohol dehydrogenase (methanol) (EC 1.1.1.244), encoded by WP_070068474.1 or WP_070070469.1.
- D-Glyceraldehyde + H+ + NADH <=> Glycerol + NAD+ in the cytosol. Alcohol dehydrogenase (glycerol) (EC 1.1.1.72), encoded by WP_070069389.1 or WP_070069484.1.
- Glycerol + NAD+ => Dihydroxyacetone + H+ + NADH in the cytosol. Glycerol dehydrogenase (EC 1.1.1.6), encoded by WP_070068860.1.
- ATP + Glycerol => ADP + Glycerol 3-phosphate + H+ in the cytosol. Glycerol kinase (EC 2.7.1.30), encoded by WP_070069113.1.
- Glycerol 3-phosphate + NADP+ <=> Dihydroxyacetone phosphate + H+ + NADPH in the cytosol. Glycerol-3-phosphate dehydrogenase (NADP) (EC 1.1.1.94), encoded by WP_070068693.1.
- Glycerol 3-phosphate + H2O => Glycerol + Phosphate in the cytosol. Glycerol-3-phosphatase (EC 3.1.3.21), encoded by WP_070069324.1.
- NAD+ + Butanol <=> Butanal + H+ + NADH in the cytosol. Alcohol dehydrogenase (butanol) (EC 1.1.1, 1.1.1.-), encoded by WP_070068474.1 or WP_070069484.1.
- Butanal + H2O + NAD+ => Butyrate (n-C4:0) + 2 H+ + NADH in the cytosol. Aldehyde dehydrogenase (butanal, NAD), encoded by WP_070069231.1.
- H2O + NAD+ + Phenylacetaldehyde <=> 2 H+ + NADH + Phenylacetic acid in the cytosol. Aldehyde dehydrogenase (phenylacetaldehyde, NAD) (EC 1.2.1.5), encoded by WP_070070223.1.
- H2O + NADP+ + Propanal => 2 H+ + NADPH + Propionate (n-C3:0) in the cytosol. Aldehyde dehydrogenase (propanal, NADP), encoded by WP_070069690.1.
- D Arabinose <=> D-Ribulose in the cytosol. L-fucose isomerase (EC 5.3.1.3), encoded by WP_070070386.1.
- L-Arabinose <=> L-Ribulose in the cytosol. L-arabinose isomerase (EC 5.3.1.4), no gene assigned.
- ATP + L-Ribulose => ADP + H+ + L-Ribulose 5-phosphate in the cytosol. L-ribulokinase (L-ribulose) (EC 2.7.1.16), no gene assigned.
- L-Ribulose 5-phosphate <=> D-Xylulose 5-phosphate in the cytosol. L-ribulose-phosphate 4-epimerase (EC 5.1.3.4), encoded by WP_070070042.1.
- H2O + Cyclic diguanosine monophosphate => H+ + 5-Phosphoguanylyl(3->5)guanosine in the cytosol. 3,5-cyclic-nucleotide phosphodiesterase, encoded by WP_070068494.1 or WP_070070402.1 or WP_070070906.1.
- Diacetylchitobiose-6-phosphate + H2O => N-Acetyl-D-glucosamine + N-Acetyl-D-glucosamine 6-phosphate in the cytosol. Diacetylchitobiose-6-phosphate hydrolase, no gene assigned.
- H2O + Sucrose 6-phosphate => D-Fructose + D-Glucose 6-phosphate in the cytosol. Beta-fructofuranosidase (EC 3.2.1.26), no gene assigned.
- ATP + D-Fructose => ADP + D-Fructose 6-phosphate + H+ in the cytosol. Hexokinase (D-fructose:ATP) (EC 2.7.1.4), no gene assigned.
- D-Glucose 1-phosphate <=> D-Glucose 6-phosphate in the cytosol. Phosphoglucomutase (EC 5.4.2.5), no gene assigned.
- Formyl-CoA + Oxalate <=> Formate + Oxalyl-CoA in the cytosol. Formyl-CoA Transferase (EC 2.8.3.16), encoded by WP_070070363.1.
- ATP + D-Fructose 1-phosphate => ADP + D-Fructose 1,6-bisphosphate + H+ in the cytosol. Fructose-1-phosphate kinase (EC 2.7.1.56), encoded by WP_070069707.1.
- Glycerol 2-phosphate + H2O => Glycerol + Phosphate in the cytosol. Glycerol-2-phosphate phosphatase (EC 3.1.3.19), encoded by WP_070068576.1.
- Beta D-Galactose => D-Galactose in the periplasm. Aldose-1-epimerase (EC 5.1.3.3), encoded by WP_070068623.1.
- Hydroxypyruvate <=> 2-Hydroxy-3-oxopropanoate in the cytosol. Hydroxypyruvate isomerase (EC 5.3.1.22), encoded by WP_070070949.1.
- 2-Hydroxy-3-oxopropanoate + H+ + NADH <=> (R)-Glycerate + NAD+ in the cytosol. Tartronate semialdehyde reductase (EC 1.1.1.60), encoded by WP_070068635.1 or WP_070070948.1.
- H+ + Hydroxypyruvate + NADH => (R)-Glycerate + NAD+ in the cytosol. Hydroxypyruvate reductase (NADH) (EC 1.1.1.81), encoded by WP_070069515.1 or WP_070069754.1 or WP_070070833.1.
- H+ + Hydroxypyruvate + NADPH => (R)-Glycerate + NADP+ in the cytosol. Hydroxypyruvate reductase (NADPH) (EC 1.1.1.81), encoded by WP_070069515.1 or WP_070070833.1.
- H2O + L-Lactaldehyde + NAD+ => 2 H+ + L-Lactate + NADH in the cytosol. Lactaldehyde dehydrogenase (EC 1.2.1.22), encoded by WP_070069231.1 or WP_070069389.1 or WP_070069690.1.
- H+ + L-Lactaldehyde + NADH <=> (S)-Propane-1,2-diol + NAD+ in the cytosol. Lacaldehyde reductase (S-propane-1,2-diol forming) (EC 1.1.1.77), encoded by WP_070068474.1.
- D-Malate + NAD+ => CO2 + NADH + Pyruvate in the cytosol. Malate decarboxylating oxidoreductase (decarboxylating) (EC 1.1.1.83), no gene assigned.
- H+ + NADPH + O2 + Phenylacetyl-CoA => H2O + NADP+ + Ring 1,2-epoxyphenylacetyl-CoA in the cytosol. Ring 1,2-phenylacetyl-CoA epoxidase (NADPH), no gene assigned.
- Ring 1,2-epoxyphenylacetyl-CoA <=> 2-oxepin-2(3H)-ylideneacetyl-CoA in the cytosol. Ring 1,2-epoxyphenylacetyl-CoA isomerase (oxepin-CoA forming), encoded by WP_070069560.1.
- 2-oxepin-2(3H)-ylideneacetyl-CoA + 2 H2O + NADP+ => 3-oxo-5,6-dehydrosuberyl-CoA + 2 H+ + NADPH in the cytosol. Oxepin-CoA hydrolase/ 3-oxo-5,6-dehydrosuberyl-CoA semialdehyde dehydrogenase (NADP+), no gene assigned.
- 3-oxo-5,6-dehydrosuberyl-CoA + CoA => 2,3-dehydroadipyl-CoA + Acetyl-CoA in the cytosol. 3-oxo-5,6-dehydrosuberyl-CoA thiolase (EC 2.3.1.223), encoded by WP_070069203.1 and WP_070069560.1.
- 2,3-dehydroadipyl-CoA + H2O <=> (3S)-3-Hydroxyadipyl-CoA in the cytosol. 2,3-dehydroadipyl-CoA hydratase (EC 4.2.1.17), encoded by WP_070069562.1.
- (3S)-3-Hydroxyadipyl-CoA + NAD+ <=> H+ + NADH + 3-Oxoadipyl-CoA in the cytosol. 3-hydroxyadipyl-CoA dehydrogenase (NAD+) (EC 1.1.1.35), no gene assigned.
- 2-Phosphoglycolate + H2O => Glycolate + Phosphate in the cytosol. Phosphoglycolate phosphatase (EC 3.1.3.18), encoded by WP_070069402.1 or WP_070070527.1.
- D-Mannose 1-phosphate <=> D-Mannose 6-phosphate in the cytosol. Phosphomannomutase (EC 5.4.2.8), encoded by WP_070068421.1 or WP_070068736.1.
- H2O + D-Mannose 6-phosphate => D-Mannose + Phosphate in the cytosol. Mannose 6-phosphate phosphatase, encoded by WP_070069324.1 or WP_070069889.1.
- ATP + D-Mannose => ADP + H+ + D-Mannose 6-phosphate in the cytosol. Hexokinase (D-mannose:ATP) (EC 2.7.1.7), no gene assigned.
- 2-Deoxy-D-ribose 1-phosphate <=> 2-Deoxy-D-ribose 5-phosphate in the cytosol. Phosphopentomutase 2 (deoxyribose) (EC 5.4.2.7), no gene assigned.
- 2-Deoxy-D-ribose 5-phosphate => Acetaldehyde + Glyceraldehyde 3-phosphate in the cytosol. Deoxyribose-phosphate aldolase (EC 4.1.2.4), no gene assigned.
- H+ + NADH + O2 + Phenylpropanoate => Cis-3-(3-carboxyethyl)-3,5-cyclohexadiene-1,2-diol + NAD+ in the cytosol. Phenylpropanoate Dioxygenase (EC 1.14.12.19), encoded by WP_070070338.1 and WP_070070341.1 and WP_070070347.1 and WP_070070348.1.
- Cis-3-(3-carboxyethyl)-3,5-cyclohexadiene-1,2-diol + NAD+ => 3-(2,3-Dihydroxyphenyl)propanoate + H+ + NADH in the cytosol. 2,3-dihydroxyphenylpropionate dehydrogenase (EC 1.3.1.87), encoded by WP_070070340.1.
- 3-(2,3-Dihydroxyphenyl)propanoate + O2 => H+ + 2-Hydroxy-6-oxonona-2,4-diene-1,9-dioate in the cytosol. 2,3-dihydroxypheylpropionate 1,2-dioxygenase (EC 1.13.11.16), encoded by WP_070070339.1.
- H2O + 2-Hydroxy-6-oxonona-2,4-diene-1,9-dioate => H+ + 2-Oxopent-4-enoate + Succinate in the cytosol. 2-hydroxy-6-ketonona-2,4-dienedioic acid hydrolase (EC 3.7.1.14), encoded by WP_070069234.1.
- ATP + D-Ribose => ADP + H+ + Alpha-D-Ribose 5-phosphate in the cytosol. Ribokinase (EC 2.7.1.15), no gene assigned.
- 2-Oxoglutarate + O2 + Taurine => Aminoacetaldehyde + CO2 + H+ + Sulfite + Succinate in the cytosol. Taurine dioxygenase (EC 1.14.11.17), encoded by WP_070070355.1.
- H2O + Alpha,alpha'-Trehalose 6-phosphate => Phosphate + Trehalose in the cytosol. Trehalose-phosphatase (EC 3.1.3.12), encoded by WP_070069004.1.
- H2O + Trehalose => 2 D-Glucose in the cytosol. Alpha,alpha-trehalase (EC 3.2.1.28), no gene assigned.
- UDPglucose <=> UDPgalactose in the cytosol. UDPglucose 4-epimerase (EC 5.1.3.2), encoded by WP_070069423.1.
- Gamma-glutamyl-gamma-butyraldehyde + H2O + NADP+ <=> Gamma-glutamyl-gamma aminobutyric acid + 2 H+ + NADPH in the cytosol. Gamma-glutamyl-gamma aminobutyric acid dehydrogenase (EC 1.2.1.-), encoded by WP_070069231.1.
- Gamma-glutamyl-gamma aminobutyric acid + H2O => 4-Aminobutanoate + L-Glutamate in the cytosol. Gamma-glutamyl-gamma-aminobutyric acid hydrolase (EC 3.5.1.94), no gene assigned.
- ATP + L-Glutamate + Putrescine => ADP + Gamma-glutamyl-putrescine + H+ + Phosphate in the cytosol. Gamma glutamyl putrescine synthase (EC 6.3.1.11), no gene assigned.
- Gamma-glutamyl-putrescine + H2O + O2 => Gamma-glutamyl-gamma-butyraldehyde + Hydrogen peroxide + Ammonium in the cytosol. Gamma glutamyl putrescine oxidase, encoded by WP_070070065.1.

Genes: WP_070069515.1, WP_070069556.1, WP_070070090.1, WP_070068474.1, WP_070070469.1, WP_070069389.1, WP_070069484.1, WP_070070223.1, WP_070069231.1, WP_070069690.1, WP_070070047.1, WP_070070386.1, WP_070068494.1, WP_070070402.1, WP_070070906.1, WP_070069562.1, WP_070070339.1, WP_070070340.1, WP_070070363.1, WP_070069707.1, WP_070068576.1, WP_070068693.1, WP_070069324.1, WP_070068623.1, WP_070070065.1, WP_070068860.1, WP_070069113.1, WP_070069234.1, WP_070070335.1, WP_070070949.1, WP_070069754.1, WP_070070833.1, WP_070069916.1, WP_070069917.1, WP_070069918.1, WP_070070594.1, WP_070069889.1, WP_070070337.1, WP_070069203.1, WP_070069560.1, WP_070069402.1, WP_070070527.1, WP_070068421.1, WP_070068736.1, WP_070069004.1, WP_070070874.1, WP_070070338.1, WP_070070341.1, WP_070070347.1, WP_070070348.1, WP_070069005.1, WP_070070042.1, WP_070070355.1, WP_070068635.1, WP_070070948.1, WP_070069423.1